Epithelial cell signaling in Helicobacter pylori infection - Moschus berezovskii (Chinese forest musk deer)
KEGG pathway mbez05120
Organism: Moschus berezovskii (Chinese forest musk deer) (Eukaryotes > Animals > Mammals > Artiodactyla)
Genes are placed on KEGG's reference pathway by orthology. The organism may not use every step.
Class: Human Diseases > Infectious disease: bacterial

Interactions and regulation (reference wiring, genes placed by orthology)
  F11R group (F11R, JAM2, JAM3, IGSF5) binds TJP1.
  ADAM17 activates HBEGF.
  HBEGF activates EGFR.
  CXCL8 activates CXCR1/CXCR2.
  CXCR1/CXCR2 acts indirectly on ADAM10.
  ADAM10 activates HBEGF.
  CSK inhibits SRC/LYN.
  PAK1 activates MAP3K14.
  PAK1 acts indirectly on MAP2K4 (phosphorylation).
  MAP3K14 activates the complex of CHUK + IKBKG + IKBKB by phosphorylation.
  MAP2K4 activates MAPK8/MAPK9/MAPK10 by phosphorylation.
  MAPK8/MAPK9/MAPK10 activates JUN.
  JUN induces expression of CXCL8 and 129561737 [CXCL1_2_3]/129562028 [CXCL1_2_3]/129562061 [CXCL1_2_3].
  CHUK phosphorylates NFKBIA.
  NFKBIA dissociates from NFKB1/RELA.
  NFKB1/RELA induces expression of CCL5, 129561737 [CXCL1_2_3]/129562028 [CXCL1_2_3]/129562061 [CXCL1_2_3] and CXCL8.
  IKBKB phosphorylates NFKBIA.
  MAPK12 group (MAPK12, MAPK11, MAPK13, MAPK14, 129545108 [P38]) induces expression of CXCL8 and 129561737 [CXCL1_2_3]/129562028 [CXCL1_2_3]/129562061 [CXCL1_2_3].
  PTPRZ1 acts indirectly on GIT1 (phosphorylation).
  NOD1 acts indirectly on NFKB1/RELA.
  ATP6V1H group (ATP6V1H, ATP6V1A, ATP6V0D1, ATP6V0D2, ATP6V1B1, ATP6V1B2, ATP6V1C2, ATP6V1C1, ATP6V1D, ATP6V1E1, ATP6V1E2, ATP6V1F, ATP6V1G2, ATP6V1G1, ATP6V0E2, ATP6V0E1, ATP6V0A2, ATP6V0A1, TCIRG1, ATP6V0A4, ATP6V0C, ATP6V0B, ATP6AP1, 129555752 [ATPeV1D], 129540258 [ATPeV1E], 129554715 [ATPeV0A], 129552591 [ATPeV0B]) is linked to H+ (relation type not given).

Genes
  PLCG1 (129563552): 1-phosphatidylinositol 4,5-bisphosphate phosphodiesterase gamma-1 isoform X1 [K01116; EC 3.1.4.11]
  ATP6V1H (129560120): V-type proton ATPase subunit H isoform X1 [K02144]
  ATP6V1A (129556847): V-type proton ATPase catalytic subunit A [K02145; EC 7.1.2.2]
  ATP6V0D1 (129547007): V-type H+-transporting ATPase subunit d [K02146]
  ATP6V0D2 (129560134): V-type H+-transporting ATPase subunit d [K02146]
  ATP6V1B1 (129539803): V-type proton ATPase subunit B, kidney isoform [K02147]
  ATP6V1B2 (129556870): V-type proton ATPase subunit B, brain isoform [K02147]
  ATP6V1C2 (129539951): V-type proton ATPase subunit C 2 isoform X1 [K02148]
  ATP6V1C1 (129559934): V-type proton ATPase subunit C 1 [K02148]
  129555752: V-type H+-transporting ATPase subunit D [K02149]
  ATP6V1D (129562724): V-type proton ATPase subunit D [K02149]
  ATP6V1E1 (129537144): V-type proton ATPase subunit E 1 [K02150]
  ATP6V1E2 (129539012): V-type proton ATPase subunit E 2 [K02150]
  129540258: V-type H+-transporting ATPase subunit E [K02150]
  ATP6V1F (129552629): V-type proton ATPase subunit F [K02151]
  ATP6V1G2 (129543433): V-type proton ATPase subunit G 2 [K02152]
  ATP6V1G1 (129557137): V-type proton ATPase subunit G 1 [K02152]
  ATP6V0E2 (129552758): V-type H+-transporting ATPase subunit e [K02153]
  ATP6V0E1 (129553156): V-type H+-transporting ATPase subunit e [K02153]
  ATP6V0A2 (129542370): V-type proton ATPase 116 kDa subunit a 2 [K02154]
  ATP6V0A1 (129544426): V-type proton ATPase 116 kDa subunit a 1 isoform X1 [K02154]
  TCIRG1 (129548679): V-type proton ATPase 116 kDa subunit a 3 [K02154]
  ATP6V0A4 (129552118): V-type proton ATPase 116 kDa subunit a 4 [K02154]
  129554715: LOW QUALITY PROTEIN: V-type proton ATPase 116 kDa subunit a 2-like [K02154]
  ATP6V0C (129545283): V-type H+-transporting ATPase 16kDa proteolipid subunit [K02155]
  CASP3 (129549305): caspase-3 [K02187; EC 3.4.22.56]
  NFKB1 (129562101): nuclear factor NF-kappa-B p105 subunit isoform X1 [K02580]
  ATP6V0B (129541507): V-type H+-transporting ATPase 21kDa proteolipid subunit [K03661]
  129552591: V-type H+-transporting ATPase 21kDa proteolipid subunit [K03661]
  ATP6AP1 (129564538): V-type H+-transporting ATPase S1 subunit [K03662]
  CXCR1 (129538412): C-X-C chemokine receptor type 1 [K04175]
  EGFR (129548207): epidermal growth factor receptor isoform X1 [K04361; EC 2.7.10.1]
  129539810: ras-related C3 botulinum toxin substrate 1-like [K04392]
  RAC1 (129545763): ras-related C3 botulinum toxin substrate 1 isoform X1 [K04392]
  129554914: ras-related C3 botulinum toxin substrate 1-like [K04392]
  CDC42 (129544365): cell division control protein 42 homolog [K04393]
  PAK1 (129549029): serine/threonine-protein kinase PAK 1 [K04409; EC 2.7.11.1]
  MAP2K4 (129544045): dual specificity mitogen-activated protein kinase kinase 4 [K04430; EC 2.7.12.2]
  MAPK8 (129555633): mitogen-activated protein kinase 8 isoform X1 [K04440; EC 2.7.11.24]
  MAPK9 (129559467): mitogen-activated protein kinase 9 isoform X1 [K04440; EC 2.7.11.24]
  MAPK10 (129561625): mitogen-activated protein kinase 10 [K04440; EC 2.7.11.24]
  MAPK12 (129537071): mitogen-activated protein kinase 12 isoform X1 [K04441; EC 2.7.11.24]
  MAPK11 (129537073): mitogen-activated protein kinase 11 isoform X1 [K04441; EC 2.7.11.24]
  MAPK13 (129543604): mitogen-activated protein kinase 13 [K04441; EC 2.7.11.24]
  MAPK14 (129543888): mitogen-activated protein kinase 14 isoform X1 [K04441; EC 2.7.11.24]
  129545108: mitogen-activated protein kinase 14-like [K04441; EC 2.7.11.24]
  JUN (129540610): transcription factor Jun [K04448]
  MAP3K14 (129544511): mitogen-activated protein kinase kinase kinase 14 isoform X1 [K04466; EC 2.7.11.25]
  CHUK (129555451): inhibitor of nuclear factor kappa-B kinase subunit alpha isoform X1 [K04467; EC 2.7.11.10]
  NFKBIA (129550521): NF-kappa-B inhibitor alpha [K04734]
  RELA (129548767): transcription factor p65 [K04735]
  CXCR2 (129538314): C-X-C chemokine receptor type 2 [K05050]
  MET (129552423): hepatocyte growth factor receptor isoform X1 [K05099; EC 2.7.10.1]
  129561737: C-X-C motif chemokine 1/2/3 [K05505]
  129562028: C-X-C motif chemokine 1/2/3 [K05505]
  129562061: C-X-C motif chemokine 1/2/3 [K05505]
  TJP1 (129550382): tight junction protein ZO-1 isoform X1 [K05701]
  SRC (129563285): proto-oncogene tyrosine-protein kinase Src [K05704; EC 2.7.10.2]
  CSK (129550458): tyrosine-protein kinase CSK [K05728; EC 2.7.10.4]
  GIT1 (129540948): ARF GTPase-activating protein GIT1 isoform X1 [K05737]
  LYN (129559856): tyrosine-protein kinase Lyn isoform X1 [K05854; EC 2.7.10.2]
  PLCG2 (129547229): 1-phosphatidylinositol 4,5-bisphosphate phosphodiesterase gamma-2 [K05859; EC 3.1.4.11]
  ADAM17 (129539087): disintegrin and metalloproteinase domain-containing protein 17 [K06059; EC 3.4.24.86]
  F11R (129540969): junctional adhesion molecule A [K06089]
  ADAM10 (129563558): disintegrin and metalloproteinase domain-containing protein 10 isoform X1 [K06704; EC 3.4.24.81]
  JAM2 (129553151): junctional adhesion molecule B isoform X1 [K06735]
  JAM3 (129548934): junctional adhesion molecule C [K06785]
  IGSF5 (129547959): immunoglobulin superfamily member 5 isoform X1 [K06786]
  IKBKB (129549430): inhibitor of nuclear factor kappa-B kinase subunit beta [K07209; EC 2.7.11.10]
  IKBKG (129564146): NF-kappa-B essential modulator isoform X1 [K07210]
  PTPN11 (129542192): tyrosine-protein phosphatase non-receptor type 11 isoform X1 [K07293; EC 3.1.3.48]
  129551400: tyrosine-protein phosphatase non-receptor type 11-like [K07293; EC 3.1.3.48]
  PTPRZ1 (129552598): receptor-type tyrosine-protein phosphatase zeta isoform X1 [K08114; EC 3.1.3.48]
  HBEGF (129559127): heparin-binding EGF-like growth factor [K08523]
  NOD1 (129552487): nucleotide-binding oligomerization domain-containing protein 1 [K08727]
  CXCL8 (129562064): interleukin-8 [K10030]
  CCL5 (129536712): C-C motif chemokine 5 [K12499]
